# Ltf
Organism: Mus musculus (translated from human by orthology)
Identifier: P08071
Protein name: Lactotransferrin

Regulation collected from pathway and interaction resources:
Cebpa (CCAAT/enhancer-binding protein alpha) activates Ltf [SPIKE; PMID 10845904]
Prkn (E3 ubiquitin-protein ligase parkin) inhibits Ltf [SIGNOR; PMID 32786404]
Esr1 (Estrogen receptor) induces transcription of Ltf [ExTRI, PAZAR, RegNetwork, TRED, DoRothEA confidence A; PMID 10738912, 10779508, 15525592, 16861234, 8441416, 8873065]
Cebpe (CCAAT/enhancer-binding protein epsilon) induces transcription of Ltf [ExTRI, RegNetwork, SIGNOR, TRED, TRRUST, DoRothEA confidence A; PMID 10556201, 12522000, 15588942]
Cebpa (CCAAT/enhancer-binding protein alpha) induces transcription of Ltf [DoRothEA-A, ExTRI, HTRI, HTRIdb, IntAct, NTNU.Curated, RegNetwork, TRED, DoRothEA confidence A; PMID 12522000, 22184527]
Cebpg (CCAAT/enhancer-binding protein gamma) induces transcription of Ltf [ExTRI, SIGNOR; PMID 10845904, 15588942]
Esrra (Steroid hormone receptor ERR1) induces transcription of Ltf [ExTRI, NTNU.Curated; PMID 10779508, 9286700]
Sp1 induces transcription of Ltf [ExTRI, RegNetwork, TRED, TRRUST, DoRothEA confidence A; PMID 10845904, 9666128]
Etv5 (ETS translocation variant 5) induces transcription of Ltf [ExTRI, NTNU.Curated; PMID 15525592]
Transcription factors without a cited paper, each regulates transcription of Ltf: Ets1 [PAZAR, RegNetwork, TRED, DoRothEA confidence A]
Binding partners, no direction known: Cd14 [HPRD, InnateDB, SPIKE; PMID 11083760, 16189514]; Lyz1 [HPRD, SPIKE; PMID 9359845, 16189514]; Lyz2 [HPRD, SPIKE; PMID 9359845, 16189514]